Pathway: Chloroalkane and chloroalkene degradation - Natrinema zhouii
KEGG pathway nay00625
Organism: Natrinema zhouii (Prokaryotes > Archaea > Methanobacteriota > Natrinema)
Projected from a reference pathway through KEGG orthologs, so not all of it need apply to this organism.
Class: Metabolism > Xenobiotics biodegradation and metabolism

Reactions
- Formaldehyde => Formate. Formaldehyde + NAD+ + H2O <=> Formate + NADH + H+ (R00604, EC 1.2.1.46). Catalysed by glutathione-independent formaldehyde dehydrogenase: HYG81_16460.
- 1,2-Dichloroethane => 2-Chloroethanol. 1,2-Dichloroethane + H2O <=> 2-Chloroethanol + Hydrochloric acid (R05284, EC 3.8.1.5). Catalysed by haloalkane dehalogenase: HYG81_00645.
- 2-Chloroethanol => Chloroacetaldehyde. 2-Chloroethanol + 2 Ferricytochrome c <=> Chloroacetaldehyde + 2 Ferrocytochrome c + 2 H+ (R05285, EC 1.1.2.8). Catalysed by alcohol dehydrogenase (cytochrome c): HYG81_02700, HYG81_16475.
- Chloroacetaldehyde => Chloroacetic acid. Chloroacetaldehyde + NAD+ + H2O <=> Chloroacetic acid + NADH + H+ (R05286, EC 1.2.1.3). Catalysed by aldehyde dehydrogenase (NAD+): HYG81_11860, HYG81_12855, HYG81_16620, HYG81_22840, HYG81_24695, HYG81_06765.
- Chloroacetic acid => Glycolate. Chloroacetic acid + H2O <=> Glycolate + Hydrochloric acid (R05287, EC 3.8.1.2). Catalysed by 2-haloacid dehalogenase: HYG81_11270.
- trans-1,3-Dichloropropene => trans-3-Chloro-2-propene-1-ol. trans-1,3-Dichloropropene + H2O <=> trans-3-Chloro-2-propene-1-ol + Hydrochloric acid (R05367, EC 3.8.1.5). Catalysed by haloalkane dehalogenase: HYG81_00645.
- trans-3-Chloro-2-propene-1-ol => trans-3-Chloroallyl aldehyde. trans-3-Chloro-2-propene-1-ol + NAD+ <=> trans-3-Chloroallyl aldehyde + NADH + H+ (R05233, EC 1.1.1.1). Catalysed by alcohol dehydrogenase: HYG81_01415, HYG81_06760.
- trans-3-Chloroallyl aldehyde => trans-3-Chloroacrylic acid. trans-3-Chloroallyl aldehyde + H2O <=> trans-3-Chloroacrylic acid + 2 H+ (R05237, EC 1.2.1.3). Catalysed by aldehyde dehydrogenase (NAD+): HYG81_11860, HYG81_12855, HYG81_16620, HYG81_22840, HYG81_24695, HYG81_06765.
- cis-1,3-Dichloropropene => cis-3-Chloro-2-propene-1-ol. cis-1,3-Dichloropropene + H2O <=> cis-3-Chloro-2-propene-1-ol + Hydrochloric acid (R05368, EC 3.8.1.5). Catalysed by haloalkane dehalogenase: HYG81_00645.
- cis-3-Chloro-2-propene-1-ol => cis-3-Chloroallyl aldehyde. cis-3-Chloro-2-propene-1-ol + NAD+ <=> cis-3-Chloroallyl aldehyde + NADH + H+ (R05234, EC 1.1.1.1). Catalysed by alcohol dehydrogenase: HYG81_01415, HYG81_06760.
- cis-3-Chloroallyl aldehyde => cis-3-Chloroacrylic acid. cis-3-Chloroallyl aldehyde + H2O <=> cis-3-Chloroacrylic acid + 2 H+ (R05238, EC 1.2.1.3). Catalysed by aldehyde dehydrogenase (NAD+): HYG81_11860, HYG81_12855, HYG81_16620, HYG81_22840, HYG81_24695, HYG81_06765.
